EMBL GEMs Brevibacillus laterosporus LMG 15441: Murein Recycling
Organism: Brevibacillus laterosporus LMG 15441
25 reactions and 13 genes.
The model file names no subsystems; reactions are grouped by the subsystem or pathway that their identifiers have in BiGG, VMH, KEGG or MetaCyc, so a group may be only a fragment of its pathway.

- H2O + Two disacharide linked murein units, pentapeptide crosslinked tetrapeptide (A2pm->D-ala) (middle of chain) => Two linked disacharide pentapeptide and tetrapeptide murein units (uncrosslinked, middle of chain) in the periplasm. Murein D,D-endopeptidase (murein5px4p) (periplasm), encoded by WP_003336095.1.
- H2O + Three disacharide linked murein units (tetrapeptide crosslinked tetrapeptide (A2pm->D-ala) & tetrapeptide corsslinked tetrapeptide (A2pm->D-ala)) (middle of chain) => Three disacharide linked murein units (tetrapeptide crosslinked tetrapeptide (A2pm->D-ala), one uncrosslinked tetrapaptide) (middle of chain) in the periplasm. Murein D,D-endopeptidase (murein4px4px4p) (periplasm), encoded by WP_003336095.1.
- Three disacharide linked murein units (tetrapeptide crosslinked tetrapeptide (A2pm->D-ala), one uncrosslinked tetrapaptide) (middle of chain) => N-Acetyl-D-glucosamine(anhydrous)N-Acetylmuramyl-tetrapeptide + Two disacharide linked murein units, tetrapeptide corsslinked tetrapeptide (A2pm->D-ala) (middle of chain) in the periplasm. Murein lytic transglycosylase (murein4px4p4p) (periplasm), encoded by WP_003335227.1 or WP_003337286.1 or WP_003338533.1.
- N-Acetyl-D-glucosamine(anhydrous)N-Acetylmuramyl-tetrapeptide [periplasm] + H+ [periplasm] => N-Acetyl-D-glucosamine(anhydrous)N-Acetylmuramyl-tetrapeptide [cytosol] + H+ [cytosol]. GlcNAc-anhMurNAc tetrapeptide transport in via proton symport (periplasm), no gene assigned.
- N-Acetyl-D-glucosamine(anhydrous)N-Acetylmuramyl-tetrapeptide + H2O => L-alanine-D-glutamate-meso-2,6-diaminoheptanedioate-D-alanine + N-Acetyl-D-glucosamine(anhydrous)N-Acetylmuramic acid in the cytosol. N-Acetyl-D-glucosamine(anhydrous)N-Acetylmuramyl-tetrapeptide amidase, encoded by WP_003335605.1.
- L-alanine-D-glutamate-meso-2,6-diaminoheptanedioate-D-alanine + H2O => L-alanine-D-glutamate-meso-2,6-diaminoheptanedioate + D-Alanine in the cytosol. Tetrapeptide L,D-carboxypeptidase, encoded by WP_003336107.1.
- L-alanine-D-glutamate-meso-2,6-diaminoheptanedioate + H2O => Meso-2,6-Diaminoheptanedioate + L-alanine-D-glutamate in the cytosol. L-alanyl-gamma-D-glutamyl-meso-diaminopimelate hydrolase, no gene assigned.
- L-alanine-D-glutamate <=> L-alanine-L-glutamate in the cytosol. L-alanyl-gamma-glutamate epimerase (EC 5.1.1.20), no gene assigned.
- L-alanine-L-glutamate + H2O => L-Alanine + L-Glutamate in the cytosol. L-alanyl-gamma-L-glutamate peptidase (EC 3.4.13.18), encoded by WP_003335090.1.
- L-alanine-D-glutamate-meso-2,6-diaminoheptanedioate + ATP + UDP-N-acetylmuramate => ADP + H+ + Phosphate + UDP-N-acetylmuramoyl-L-alanyl-D-gamma-glutamyl-meso-2,6-diaminopimelate in the cytosol. UDP-N-acetylmuramate:L-alanyl-gamma-D-glutamyl-meso-diaminopimelate ligase, no gene assigned.
- N-Acetyl-D-glucosamine(anhydrous)N-Acetylmuramic acid + H2O => N-Acetyl-D-glucosamine + 1,6-anhydrous-N-Acetylmuramate in the cytosol. N-Acetyl-D-glucosamine(anhydrous)N-Acetylmuramyl beta -1,4-N-acetylglucosaminidase, no gene assigned.
- N-Acetyl-D-glucosamine + ATP => N-Acetyl-D-glucosamine 6-phosphate + ADP + H+ in the cytosol. N-acetylglucosamine kinase (EC 2.7.1.59), no gene assigned.
- 1,6-anhydrous-N-Acetylmuramate + ATP + H2O => N-acetylmuramate 6-phosphate + ADP + H+ in the cytosol. 1,6-anhydrous-N-Acetylmuramate kinase, encoded by WP_003338742.1.
- N-Acetyl-D-glucosamine(anhydrous)N-Acetylmuramyl-tetrapeptide + H2O => D-Alanine + N-Acetyl-D-glucosamine(anhydrous)N-Acetylmuramyl-tripeptide in the cytosol. N-Acetyl-D-glucosamine(anhydrous)N-Acetylmuramyl-tetrapeptide L,D-carboxypeptidase, encoded by WP_003336107.1.
- N-Acetyl-D-glucosamine(anhydrous)N-Acetylmuramyl-tripeptide + H2O => L-alanine-D-glutamate-meso-2,6-diaminoheptanedioate + N-Acetyl-D-glucosamine(anhydrous)N-Acetylmuramic acid in the cytosol. N-Acetyl-D-glucosamine(anhydrous)N-Acetylmuramyl-tripeptide amidase, encoded by WP_003335605.1.
- N-Acetyl-D-glucosamine(anhydrous)N-Acetylmuramyl-tetrapeptide + H2O => N-Acetyl-D-glucosamine + 1,6-anhydrous-N-Acetylmuramyl-tetrapeptide in the cytosol. N-Acetyl-D-glucosamine(anhydrous)N-Acetylmuramyl-tetrapeptide beta -1,4-N-acetylglucosaminidase, no gene assigned.
- 1,6-anhydrous-N-Acetylmuramyl-tetrapeptide + H2O => L-alanine-D-glutamate-meso-2,6-diaminoheptanedioate-D-alanine + 1,6-anhydrous-N-Acetylmuramate in the cytosol. Anhydrous-N-Acetylmuramyl-tetrapeptide amidase, encoded by WP_003335605.1.
- 1,6-anhydrous-N-Acetylmuramyl-tetrapeptide + H2O => D-Alanine + 1,6-anhydrous-N-Acetylmuramyl-tripeptide in the cytosol. Anhydrous-N-Acetylmuramyl-tetrapeptide L,D-carboxypeptidase, encoded by WP_003336107.1.
- 1,6-anhydrous-N-Acetylmuramyl-tripeptide + H2O => L-alanine-D-glutamate-meso-2,6-diaminoheptanedioate + 1,6-anhydrous-N-Acetylmuramate in the cytosol. Anhydrous-N-Acetylmuramyl-tripeptide amidase, encoded by WP_003335605.1.
- H2O + Two disacharide linked murein units, tetrapeptide corsslinked tetrapeptide (A2pm->D-ala) (middle of chain) => Two linked disacharide tetrapeptide murein units (uncrosslinked, middle of chain) in the periplasm. Murein D,D-endopeptidase (murein4px4p) (periplasm), encoded by WP_003336095.1.
- Two linked disacharide tetrapeptide murein units (uncrosslinked, middle of chain) => 2 N-Acetyl-D-glucosamine(anhydrous)N-Acetylmuramyl-tetrapeptide in the periplasm. Murein lytic transglycosylase (murein4p4p) (periplasm), encoded by WP_003335227.1 or WP_003337286.1 or WP_003338533.1.
- H2O + Two disacharide linked murein units, pentapeptide corsslinked tripeptide (A2pm->A2pm) (middle of chain) => Two linked disacharide pentapeptide and tripeptide murein units (uncrosslinked, middle of chain) in the periplasm. Murein L,D-endopeptidase (murein5px3p) (periplasm), encoded by WP_003334018.1 or WP_003334353.1 or WP_003336970.1 or WP_003336994.1 or WP_003337994.1.
- Two linked disacharide tetrapeptide and tripeptide murein units (uncrosslinked, middle of chain) => N-Acetyl-D-glucosamine(anhydrous)N-Acetylmuramyl-tripeptide + N-Acetyl-D-glucosamine(anhydrous)N-Acetylmuramyl-tetrapeptide in the periplasm. Murein lytic transglycosylase (murein4p3p) (periplasm), encoded by WP_003335227.1 or WP_003337286.1 or WP_003338533.1.
- N-Acetyl-D-glucosamine(anhydrous)N-Acetylmuramyl-tripeptide + H2O => L-alanine-D-glutamate-meso-2,6-diaminoheptanedioate + N-Acetyl-D-glucosamine(anhydrous)N-Acetylmuramic acid in the periplasm. N-Acetyl-D-glucosamine(anhydrous)N-Acetylmuramyl-tripeptide amidase (periplasm), encoded by WP_003335605.1.
- N-Acetyl-D-glucosamine(anhydrous)N-Acetylmuramic acid [periplasm] + H+ [periplasm] => N-Acetyl-D-glucosamine(anhydrous)N-Acetylmuramic acid [cytosol] + H+ [cytosol]. GlcNAc-anhMurNAc transport in via proton symport (periplasm), no gene assigned.